N-acetylmuramate degradation in Enterococcus termitis

Class: Amino-sugar metabolism. Proteins placed by automatic annotation (unreviewed entries).

Member: N-acetylmuramic acid 6-phosphate etherase (EC 4.2.1.126). Genes: murQ (BCR25_17735, A0A1E5GYG3), murQ (BCR25_17395, A0A1E5GZ75)
  N-acetyl-D-muramate 6-phosphate + H2O = N-acetyl-D-glucosamine 6-phosphate + (R)-lactate [RHEA:26410]
